A KEGG organism pathway
Organism: Eulemur rufifrons (Bennett's brown lemur) (Eukaryotes > Animals > Mammals > Primates)
Genes are placed on KEGG's reference pathway by orthology. The organism may not use every step.
Only part of this genome's gene assignments is listed here.

[Genes]
- DPP4 (138385840): dipeptidyl-peptidase 4 [K01278; EC 3.4.14.5]
- PRCP (138383962): lysosomal Pro-X carboxypeptidase [K01285; EC 3.4.16.2]
- CPB1 (138386600): carboxypeptidase B [K01291; EC 3.4.17.2]
- CPA2 (138376926): carboxypeptidase A2 [K01298; EC 3.4.17.15]
- CPB2 (138382973): carboxypeptidase B2 [K01300; EC 3.4.17.20]
- 138389166: pancreatic elastase II [K01346; EC 3.4.21.71]
- MME (138388011): neprilysin [K01389; EC 3.4.24.11]
- MEP1A (138395526): meprin A [K01395; EC 3.4.24.18]
- FXYD2 (138384784): sodium/potassium-transporting ATPase subunit gamma (FXYD domain-containing ion transport regulator 2) [K01538]
- ATP1B4 (138378475): sodium/potassium-transporting ATPase subunit beta [K01540]
- ATP1B3 (138386626): sodium/potassium-transporting ATPase subunit beta [K01540]
- ATP1B1 (138390714): sodium/potassium-transporting ATPase subunit beta [K01540]
- ATP1B2 (138392507): sodium/potassium-transporting ATPase subunit beta [K01540]
- KCNK5 (138395028): potassium channel subfamily K member 5 [K04916]
- KCNQ1 (138385438): potassium voltage-gated channel KQT-like subfamily member 1 [K04926]
- KCNN4 (138374682): potassium intermediate/small conductance calcium-activated channel subfamily N member 4 [K04945]
- KCNJ13 (138384112): potassium inwardly-rectifying channel subfamily J member 13 [K05006]
- SLC6A19 (138398092): solute carrier family 6 (neurotransmitter transporter) member 19 [K05334]
- SLC1A5 (138374352): solute carrier family 1 (neutral amino acid transporter), member 5 [K05616]
- SLC8A2 (138374572): solute carrier family 8 (sodium/calcium exchanger) [K05849]
- SLC8A3 (138380705): solute carrier family 8 (sodium/calcium exchanger) [K05849]
- SLC8A1 (138399545): solute carrier family 8 (sodium/calcium exchanger) [K05849]
- COL1A2 (138377536): collagen type I alpha [K06236]
- COL1A1 (138392078): collagen type I alpha [K06236]
- 138378444: collagen type IV alpha [K06237]
- COL4A6 (138378914): collagen type IV alpha [K06237]
- COL4A5 (138379076): collagen type IV alpha [K06237]
- COL4A2 (138382943): collagen type IV alpha [K06237]
- COL4A1 (138382945): collagen type IV alpha [K06237]
- 138385884: collagen type IV alpha [K06237]
- COL4A3 (138387181): collagen type IV alpha [K06237]
- COL4A4 (138387186): collagen type IV alpha [K06237]
- COL6A3 (138381931): collagen type VI alpha [K06238]
- 138385797: collagen type VI alpha [K06238]
- COL6A5 (138386690): collagen type VI alpha [K06238]
- 138386691: collagen type VI alpha [K06238]
- COL6A2 (138387779): collagen type VI alpha [K06238]
- COL6A1 (138387780): collagen type VI alpha [K06238]
- SLC3A2 (138385324): solute carrier family 3, member 2 [K06519]
- COL18A1 (138387783): collagen type XVIII alpha [K06823]
- COL17A1 (138375990): collagen type XVII alpha [K07603]
- COL9A2 (138390587): collagen type IX alpha [K08131]
- COL9A1 (138395951): collagen type IX alpha [K08131]
- COL9A3 (138400748): collagen type IX alpha [K08131]
- COL14A1 (138381291): collagen type XIV alpha [K08133]
- SLC16A10 (138395337): MFS transporter, MCT family, solute carrier family 16 (monocarboxylic acid transporters), member 10 [K08187]
- CPA1 (138377297): carboxypeptidase A1 [K08779; EC 3.4.17.1]
- CPA3 (138386599): carboxypeptidase A3 [K08780; EC 3.4.17.1]
- SLC9A3 (138397910): solute carrier family 9 (sodium/hydrogen exchanger), member 3 [K12040]
- SLC7A8 (138378174): solute carrier family 7 (L-type amino acid transporter), member 8 [K13781]
- SLC7A9 (138375127): solute carrier family 7 (L-type amino acid transporter), member 9/15 [K13868]
- SLC15A1 (138382951): solute carrier family 15 (oligopeptide transporter), member 1 [K14206]
- SLC38A2 (138397476): solute carrier family 38 (sodium-coupled neutral amino acid transporter), member 2 [K14207]
- XPNPEP2 (138378199): Xaa-Pro aminopeptidase 2 [K14208; EC 3.4.11.9]
- SLC3A1 (138399751): solute carrier family 3 (neutral and basic amino acid transporter), member 1 [K14210]
- COL13A1 (138376508): collagen type XIII alpha [K16617]
- COL22A1 (138381616): collagen type XXII alpha [K16630]
- COL10A1 (138395152): collagen type X alpha [K19479]
- COL2A1 (138397495): collagen type II alpha [K19719]
- COL25A1 (138375466): collagen type XXV alpha [K24356]

Name of this pathway: Protein digestion and absorption - Eulemur rufifrons (Bennett's brown lemur)
KEGG pathway eruf04974
Class: Organismal Systems > Digestive system

Protein is a dietary component essential for nutritional homeostasis in humans. Normally, ingested protein undergoes a complex series of degradative processes following the action of gastric, pancreatic and small intestinal enzymes. The result of this proteolytic activity is a mixture of amino acids and small peptides. Amino acids (AAs) are transported into the enterocyte (intestinal epithelial cell) by a variety of AA transporters that are specific for cationic (basic) AA, neutral AA, and anionic (acidic) AA. Small peptides are absorbed into enterocytes by the PEPT1 transporter. Inside enterocytes peptides are hydrolyzed, and the resulting amino acids are released together with those absorbed by AA transporters into blood via multiple, basolateral, AA transporters. Hydrolysis-resistant peptides, however, are transported out of the cells by a basolateral peptide transporter that has not been identified molecularly.
